# Quorum sensing - Sulfitobacter dubius
KEGG pathway sdub02024
Organism: Sulfitobacter dubius (Prokaryotes > Bacteria > Alphaproteobacteria > Sulfitobacter)
Derived from the reference map by orthology, which does not show that the pathway is active here.
Only part of this genome's gene assignments is listed here.
Class: Cellular Processes > Cellular community - prokaryotes

[Genes]
ribA (R1T39_12270): GTP cyclohydrolase II [K01497; EC 3.5.4.25]
R1T39_03110: 3-deoxy-7-phosphoheptulonate synthase class II [K01626; EC 2.5.1.54]
trpE (R1T39_02280): anthranilate synthase component I [K01657; EC 4.1.3.27]
R1T39_12570: AMP-binding protein [K01897; EC 6.2.1.3]
R1T39_01595: ABC transporter ATP-binding protein [K01995]
R1T39_14035: ABC transporter ATP-binding protein [K01996]
R1T39_03070: branched-chain amino acid ABC transporter permease [K01998]
R1T39_01610: substrate-binding protein [K01999]
R1T39_03095: ABC transporter substrate-binding protein [K01999]
R1T39_12590: ABC transporter substrate-binding protein [K01999]
R1T39_14015: ABC transporter substrate-binding protein [K01999]
R1T39_16495: ABC transporter substrate-binding protein [K01999]
R1T39_17710: dipeptide ABC transporter ATP-binding protein [K02032]
R1T39_03795: extracellular solute-binding protein [K02035]
R1T39_04510: ABC transporter permease [K02054]
R1T39_04495: extracellular solute-binding protein [K02055]
secA (R1T39_10525): preprotein translocase subunit SecA [K03070; EC 7.4.2.8]
secB (R1T39_10795): protein-export chaperone SecB [K03071]
secE (R1T39_08835): preprotein translocase subunit SecE [K03073]
secG (R1T39_06345): preprotein translocase subunit SecG [K03075]
secY (R1T39_08625): preprotein translocase subunit SecY [K03076]
ffh (R1T39_09045): signal recognition particle subunit SRP54 [K03106; EC 3.6.5.4]
ftsY (R1T39_05985): fused signal recognition particle receptor [K03110]
yajC (R1T39_00930): preprotein translocase subunit YajC [K03210]
yidC (R1T39_08530): YidC/Oxa1 family membrane protein insertase [K03217]
hfq (R1T39_03860): RNA chaperone Hfq [K03666]
ribD (R1T39_00385): diaminohydroxyphosphoribosylaminopyrimidine deaminase / 5-amino-6-(5-phosphoribosylamino)uracil reductase [K11752; EC 3.5.4.26, 1.1.1.193]
oppB (R1T39_17385): oligopeptide transport system permease protein [K15581]
